Organism: Tripterygium wilfordii
Source: MapMan bin assignment (PLAZA 5.0)

Genes assigned to this bin (1):
- TWI79G1433

MapMan bin: Cell cycle organisation > mitosis and meiosis > meiotic recombination > meiotic crossover > RTR Holliday junction dissolution complex > topoisomerase component TOP3-alpha
Identifier: 13.3.5.5.3.2
Parent bin: Cell cycle organisation > mitosis and meiosis > meiotic recombination > meiotic crossover > RTR Holliday junction dissolution complex
